Target: Rhot2
Organism: Mus musculus (translated from human by orthology)
Identifier: Q8JZN7
Protein name: Mitochondrial Rho GTPase 2

Regulation collected from pathway and interaction resources:
- Pink1 (Serine/threonine-protein kinase PINK1, mitochondrial) inhibits Rhot2 [SIGNOR; PMID 22078885]
- Prkn (E3 ubiquitin-protein ligase parkin) inhibits Rhot2 [SIGNOR; PMID 22078885]
- Binding partners, no direction known: Trak1 [HINT, IntAct, SPIKE; PMID 16630562, 19152501, 24995978, 33961781]; Zfyve9 [HPRD, SPIKE; PMID 15231748, 16189514]